Enterobacterial common antigen biosynthesis in Buttiauxella agrestis ATCC 33320

Class: Bacterial outer membrane biogenesis. Proteins placed by automatic annotation (unreviewed entries).

Member: dTDP-4-amino-4,6-dideoxygalactose transaminase (EC 2.6.1.59). Genes: wecE (GBAG_0056, A0A085GML2)
  dTDP-4-amino-4,6-dideoxy-alpha-D-galactose + 2-oxoglutarate = dTDP-4-dehydro-6-deoxy-alpha-D-glucose + L-glutamate [RHEA:10368]
Member: UDP-N-acetylglucosamine 2-epimerase (non-hydrolyzing) (EC 5.1.3.14). Genes: wecB (GBAG_0059, A0A085GML5)
  UDP-N-acetyl-alpha-D-glucosamine = UDP-N-acetyl-alpha-D-mannosamine [RHEA:17213]
Member: UDP-N-acetyl-D-mannosamine dehydrogenase (EC 1.1.1.336). Genes: wecC (GBAG_0058, A0A085GML4)
  UDP-N-acetyl-alpha-D-mannosamine + 2 NAD(+) + H2O = UDP-N-acetyl-alpha-D-mannosaminouronate + 2 NADH + 3 H(+) [RHEA:25780]
Member: UDP-N-acetylglucosamine--undecaprenyl-phosphate N-acetylglucosaminephosphotransferase (EC 2.7.8.33). Genes: wecA (GBAG_3974, A0A085FZW4), wecA (GBAG_0061, A0A085GML7)
  di-trans,octa-cis-undecaprenyl phosphate + UDP-N-acetyl-alpha-D-glucosamine = N-acetyl-alpha-D-glucosaminyl-di-trans,octa-cis-undecaprenyl diphosphate + UMP [RHEA:28090]
Member: lipopolysaccharide N-acetylmannosaminouronosyltransferase (EC 2.4.1.180). Genes: wecG (GBAG_0052, A0A085GMK8)
  UDP-N-acetyl-alpha-D-mannosaminouronate + N-acetyl-alpha-D-glucosaminyl-di-trans,octa-cis-undecaprenyl diphosphate = beta-D-ManNAcA-(1->4)-alpha-D-GlcNAc-di-trans,octa-cis-undecaprenyl diphosphate + UDP + H(+) [RHEA:28366]
Member: TDP-N-acetylfucosamine:lipid II N-acetylfucosaminyltransferase (EC 2.4.1.325). Genes: wecF (GBAG_0054, A0A085GML0)
  beta-D-ManNAcA-(1->4)-alpha-D-GlcNAc-di-trans,octa-cis-undecaprenyl diphosphate + dTDP-4-acetamido-4,6-dideoxy-alpha-D-galactose = alpha-D-FucNAc4-(1->4)-beta-D-ManNAcA-(1->4)-D-GlcNAc-undecaprenyl diphosphate + dTDP + H(+) [RHEA:28759]
Member: dTDP-4-amino-4,6-dideoxy-D-galactose acyltransferase (EC 2.3.1.210). Genes: wecD (GBAG_0057, A0A085GML3)
  dTDP-4-amino-4,6-dideoxy-alpha-D-galactose + acetyl-CoA = dTDP-4-acetamido-4,6-dideoxy-alpha-D-galactose + CoA + H(+) [RHEA:34443]
Other members. Genes: yiaH (GBAG_3934, A0A085G073), wzyE (GBAG_0053, A0A085GMK9), wzxE (GBAG_0055, A0A085GML1), wzzE (GBAG_0060, A0A085GML6)
